Membrane Metabolism in Dehalogenimonas lykanthroporepellens BL DC 9
Subsystem of EMBL GEMs Dehalogenimonas lykanthroporepellens BL DC 9, a genome-scale metabolic model of Dehalogenimonas lykanthroporepellens BL DC 9. It holds 9 reactions.
The model file names no subsystems; reactions are grouped by the subsystem or pathway that their identifiers have in BiGG, VMH, KEGG or MetaCyc, so a group may be only a fragment of its pathway.

reaction | equation | compartment | EC | gene rule | PMID
FASm220 | 3 H+ + (S)-Methylmalonyl-CoA + 2 Nicotinamide adenine dinucleotide phosphate - reduced + Arachidic acid -> CO2 + Coenzyme A + H2O + 2 Nicotinamide adenine dinucleotide phosphate + Methyl behenic acid | cytosol | - | - | -
FASm240 | 3 H+ + (S)-Methylmalonyl-CoA + 2 Nicotinamide adenine dinucleotide phosphate - reduced + Methyl behenic acid -> CO2 + Coenzyme A + H2O + 2 Nicotinamide adenine dinucleotide phosphate + Dimethyl lignoceric acid | cytosol | - | - | -
FASm260 | 3 H+ + (S)-Methylmalonyl-CoA + 2 Nicotinamide adenine dinucleotide phosphate - reduced + Dimethyl lignoceric acid -> CO2 + Coenzyme A + H2O + 2 Nicotinamide adenine dinucleotide phosphate + Tri-methyl hexacosanoate | cytosol | - | - | -
FASm280 | 3 H+ + (S)-Methylmalonyl-CoA + 2 Nicotinamide adenine dinucleotide phosphate - reduced + Tri-methyl hexacosanoate -> CO2 + Coenzyme A + H2O + 2 Nicotinamide adenine dinucleotide phosphate + Tetra-methyl octacosanoate | cytosol | - | - | -
PDIMAS | 2 H+ + 2 Tetra-methyl octacosanoate + Phthiocerol A -> 2 H2O + Phthiocerol dimycocerosate A (Mtb) | cytosol | - | - | -
PREPTHS | 14 H+ + 2 Malonyl-CoA + 2 (S)-Methylmalonyl-CoA + 10 Nicotinamide adenine dinucleotide phosphate - reduced + Eicosanoyl-ACP (n-C20:0) -> 2 CO2 + 4 Coenzyme A + 5 H2O + 10 Nicotinamide adenine dinucleotide phosphate + Phthiocerol precursor bound ACP | cytosol | - | - | -
PREPHACPH | H2O + Phthiocerol precursor bound ACP -> Acyl carrier protein + H+ + Phthiocerol precursor | cytosol | - | - | -
PHTHDLS | H+ + Phthiocerol precursor -> CO2 + Phthiodolone | cytosol | - | - | -
PHTHS | S-Adenosyl-L-methionine + Nicotinamide adenine dinucleotide phosphate - reduced + Phthiodolone -> S-Adenosyl-L-homocysteine + Nicotinamide adenine dinucleotide phosphate + Phthiocerol A | cytosol | - | - | -